Purine and Pyrimidine Biosynthesis in Tetrasphaera japonica T1 X7
Subsystem of EMBL GEMs Tetrasphaera japonica T1 X7, a genome-scale metabolic model of Tetrasphaera japonica T1 X7. It holds 20 reactions and 24 genes.
The model file names no subsystems; reactions are grouped by the subsystem or pathway that their identifiers have in BiGG, VMH, KEGG or MetaCyc, so a group may be only a fragment of its pathway.

1. Adenylosuccinate synthase, EC 6.3.4.4
   L-Aspartate + GTP + IMP → N6-(1,2-Dicarboxyethyl)-AMP + GDP + 2 H+ + Phosphate  (cytosol)
   Genes: WP_048555782.1

2. Adenylsuccinate lyase, EC 4.3.2.2
   N6-(1,2-Dicarboxyethyl)-AMP ⇌ AMP + Fumarate  (cytosol)
   Genes: WP_048556558.1

3. Adenylosuccinate lyase, EC 4.3.2.2
   (S)-2-[5-Amino-1-(5-phospho-D-ribosyl)imidazole-4-carboxamido]succinate ⇌ 5-Amino-1-(5-Phospho-D-ribosyl)imidazole-4-carboxamide + Fumarate  (cytosol)
   Genes: WP_048556558.1

4. Phosphoribosylaminoimidazolecarboxamide formyltransferase, EC 2.1.2.3
   10-Formyltetrahydrofolate + 5-Amino-1-(5-Phospho-D-ribosyl)imidazole-4-carboxamide ⇌ 5-Formamido-1-(5-phospho-D-ribosyl)imidazole-4-carboxamide + 5,6,7,8-Tetrahydrofolate  (cytosol)
   Genes: WP_048554972.1

5. IMP cyclohydrolase, EC 3.5.4.10
   H2O + IMP ⇌ 5-Formamido-1-(5-phospho-D-ribosyl)imidazole-4-carboxamide  (cytosol)
   Genes: WP_048554972.1

6. Phosphoribosylglycinamide formyltransferase, EC 2.1.2.2
   10-Formyltetrahydrofolate + N1-(5-Phospho-D-ribosyl)glycinamide ⇌ N2-Formyl-N1-(5-phospho-D-ribosyl)glycinamide + H+ + 5,6,7,8-Tetrahydrofolate  (cytosol)
   Genes: WP_048554953.1

7. Phosphoribosylformylglycinamidine synthase, EC 6.3.5.3
   ATP + N2-Formyl-N1-(5-phospho-D-ribosyl)glycinamide + L-Glutamine + H2O → ADP + 2-(Formamido)-N1-(5-phospho-D-ribosyl)acetamidine + L-Glutamate + H+ + Phosphate  (cytosol)
   Genes: WP_048549496.1

8. Phosphoribosylaminoimidazole synthase, EC 6.3.3.1
   ATP + 2-(Formamido)-N1-(5-phospho-D-ribosyl)acetamidine → ADP + 5-amino-1-(5-phospho-D-ribosyl)imidazole + 2 H+ + Phosphate  (cytosol)
   Genes: WP_083454275.1

9. Aspartate carbamoyltransferase, EC 2.1.3.2
   L-Aspartate + Carbamoyl phosphate → N-Carbamoyl-L-aspartate + H+ + Phosphate  (cytosol)
   Genes: WP_048551142.1

10. Dihydroorotase, EC 3.5.2.3
   (S)-Dihydroorotate + H2O ⇌ N-Carbamoyl-L-aspartate + H+  (cytosol)
   Genes: WP_048551144.1

11. CTP synthase (glutamine), EC 6.3.4.2
   ATP + L-Glutamine + H2O + UTP → ADP + CTP + L-Glutamate + 2 H+ + Phosphate  (cytosol)
   Genes: WP_048551959.1

12. Dihydroorotic acid (menaquinone-8)
   (S)-Dihydroorotate + Menaquinone 8 → Menaquinol 8 + Orotate  (cytosol)
   Genes: WP_048551151.1 and WP_048551153.1

13. Orotate phosphoribosyltransferase, EC 2.4.2.10
   Orotidine 5'-phosphate + Diphosphate ⇌ Orotate + 5-Phospho-alpha-D-ribose 1-diphosphate  (cytosol)
   Genes: WP_083454753.1

14. Glutamine phosphoribosyldiphosphate amidotransferase, EC 2.4.2.14
   L-Glutamine + H2O + 5-Phospho-alpha-D-ribose 1-diphosphate → L-Glutamate + Diphosphate + 5-Phospho-beta-D-ribosylamine  (cytosol)
   Genes: WP_048552758.1 or WP_083454273.1

15. Phosphoribosylglycinamide synthase, EC 6.3.4.13
   ATP + Glycine + 5-Phospho-beta-D-ribosylamine ⇌ ADP + N1-(5-Phospho-D-ribosyl)glycinamide + H+ + Phosphate  (cytosol)
   Genes: WP_048554998.1

16. IMP dehydrogenase, EC 1.1.1.205
   H2O + IMP + NAD+ → H+ + NADH + Xanthosine 5'-phosphate  (cytosol)
   Genes: WP_048549663.1 or WP_048555567.1 or WP_048556582.1 or (WP_048550082.1 and WP_048554740.1 and WP_048556582.1)

17. GMP synthase, EC 6.3.5.2
   ATP + Ammonium + Xanthosine 5'-phosphate → AMP + GMP + 2 H+ + Diphosphate  (cytosol)
   Genes: WP_048552251.1

18. GMP synthase, EC 6.3.5.2
   ATP + L-Glutamine + H2O + Xanthosine 5'-phosphate → AMP + L-Glutamate + GMP + 2 H+ + Diphosphate  (cytosol)
   Genes: WP_048552251.1 or WP_048556705.1

19. Orotidine-5'-phosphate decarboxylase, EC 4.1.1.23
   H+ + Orotidine 5'-phosphate → CO2 + UMP  (cytosol)
   Genes: WP_048551155.1

20. Phosphoribosylaminoimidazolesuccinocarboxamide synthase, EC 6.3.2.6
   5-amino-1-(5-phospho-D-ribosyl)imidazole-4-carboxylate + L-Aspartate + ATP → (S)-2-[5-Amino-1-(5-phospho-D-ribosyl)imidazole-4-carboxamido]succinate + ADP + H+ + Phosphate  (cytosol)
   Genes: WP_048555001.1